Glycine biosynthesis in Sphingobacterium wenxiniae

Class: Amino-acid biosynthesis. Proteins placed by automatic annotation (unreviewed entries).

Sub-pathway: glycine from L-serine
Step 1 of 1: glycine hydroxymethyltransferase (EC 2.1.2.1). Genes: glyA (SAMN05660206_107100, A0A1I6TWS5)
  (6R)-5,10-methylene-5,6,7,8-tetrahydrofolate + glycine + H2O = (6S)-5,6,7,8-tetrahydrofolate + L-serine [RHEA:15481]
